Fatty acids biosynthesis in Sphingobium indicum UT26S

Genome GCF_000091125.1 (Alphaproteobacteria); 15 of 15 orthologous groups present.

- AccA, Acetyl-CoA carboxylase alpha subunit (COG0825; EC 6.4.1.2): SJA_RS11380 (WP_013040621.1, 314 aa)
- AccB, Biotin carboxyl carrier protein (COG0511): SJA_RS15675 (WP_041386639.1, 161 aa)
- AccC, Biotin carboxylase (COG0439; EC 6.3.4.14): SJA_RS15680 (WP_013041392.1, 450 aa)
- AccD, Acetyl-CoA carboxylase beta subunit (COG0777; EC 6.4.1.2): SJA_RS10105 (WP_007688844.1, 283 aa)
- FabD, Malonyl CoA-acyl carrier protein transacylase (COG0331; EC 2.3.1.39): SJA_RS07570 (WP_041386369.1, 311 aa)
- FabH, 3-oxoacyl-[acyl-carrier-protein] synthase III (COG0332; EC 2.3.1.41;EC 2.3.1.180): SJA_RS15285 (WP_013041328.1, 322 aa)
- FabG, 3-oxoacyl-[acyl-carrier-protein] reductase (COG1028; EC 1.1.1.100): SJA_RS00690 (WP_013038792.1, 258 aa), SJA_RS00730 (WP_013038800.1, 304 aa), SJA_RS01265 (WP_013038895.1, 250 aa), SJA_RS01815 (WP_013039001.1, 264 aa), SJA_RS01855 (WP_013039009.1, 248 aa), SJA_RS01895 (WP_013039016.1, 250 aa), SJA_RS02635 (WP_007682039.1, 253 aa), SJA_RS02655 (WP_013039118.1, 250 aa), SJA_RS02680 (WP_013039124.1, 259 aa), SJA_RS04830 (WP_007687090.1, 240 aa), SJA_RS06050 (WP_013039694.1, 252 aa), SJA_RS06415 (WP_041386312.1, 259 aa), SJA_RS06465 (WP_013039761.1, 253 aa), SJA_RS06510 (WP_013039770.1, 253 aa), SJA_RS06535 (WP_013039777.1, 257 aa), SJA_RS06595 (WP_049775145.1, 255 aa), SJA_RS06625 (WP_013039796.1, 245 aa), SJA_RS07580 (WP_013039950.1, 246 aa), SJA_RS08800 (WP_007682029.1, 250 aa), SJA_RS08860 (WP_041386398.1, 254 aa), SJA_RS08895 (WP_013040185.1, 263 aa), SJA_RS09805 (WP_013040361.1, 280 aa), SJA_RS11695 (WP_007684237.1, 268 aa), SJA_RS12810 (WP_013040870.1, 247 aa), SJA_RS12815 (WP_021223215.1, 275 aa), SJA_RS14990 (WP_013041267.1, 262 aa), SJA_RS18060 (WP_013053860.1, 265 aa), SJA_RS18065 (WP_013053861.1, 258 aa), SJA_RS18505 (WP_013053942.1, 252 aa), SJA_RS18525 (WP_013053946.1, 270 aa), SJA_RS18555 (WP_013053952.1, 279 aa), SJA_RS18665 (WP_013053976.1, 263 aa), SJA_RS18730 (WP_013053989.1, 251 aa), SJA_RS19120 (WP_013054051.1, 304 aa), SJA_RS19150 (WP_013054057.1, 245 aa), SJA_RS19165 (WP_013054060.1, 249 aa), SJA_RS19355 (WP_013054092.1, 243 aa), SJA_RS19365 (WP_013054094.1, 283 aa)
- FabA, 3-hydroxymyristoyl/3-hydroxydecanoyl-[acyl carrier protein] dehydratase (COG0764; EC 4.2.1.59): SJA_RS11415 (WP_013040626.1, 159 aa)
- FabI, Enoyl-[acyl-carrier-protein] reductase (COG0623; EC 1.3.1.9): SJA_RS00850 (WP_041385610.1, 268 aa)
- FabB, 3-oxoacyl-[acyl-carrier-protein] synthase (COG0304; EC 2.3.1.41): SJA_RS07590 (WP_013039951.1, 419 aa)
- PaaJ, Acetyl-CoA acetyltransferase (COG0183; EC 2.3.1.9): SJA_RS00695 (WP_013038793.1, 391 aa), SJA_RS01015 (WP_013038848.1, 381 aa), SJA_RS01865 (WP_013039011.1, 391 aa), SJA_RS01875 (WP_007682890.1, 382 aa), SJA_RS06450 (WP_253720699.1, 402 aa), SJA_RS06505 (WP_013039769.1, 394 aa), SJA_RS06570 (WP_013039784.1, 409 aa), SJA_RS06630 (WP_013039797.1, 393 aa), SJA_RS08060 (WP_041386373.1, 390 aa), SJA_RS09825 (WP_013040365.1, 402 aa), SJA_RS18345 (WP_007686088.1, 393 aa), SJA_RS18585 (WP_013053958.1, 387 aa), SJA_RS18635 (WP_013053969.1, 401 aa), SJA_RS19130 (WP_013054053.1, 387 aa), SJA_RS19200 (WP_013054067.1, 403 aa), SJA_RS19510 (WP_013054118.1, 393 aa), SJA_RS21685 (WP_013041687.1, 70 aa)
- FadB, 3-hydroxyacyl-CoA dehydrogenase (COG1250; EC 1.1.1.35): SJA_RS00710 (WP_013038796.1, 705 aa), SJA_RS01805 (WP_013038999.1, 689 aa), SJA_RS09830 (WP_013040366.1, 725 aa), SJA_RS16120 (WP_013041465.1, 292 aa), SJA_RS17525 (WP_013053760.1, 695 aa), SJA_RS18575 (WP_013053956.1, 687 aa), SJA_RS18630 (WP_013053968.1, 731 aa), SJA_RS23020 (WP_013038850.1, 654 aa)
- CaiD, Enoyl-CoA hydratase/carnithine racemase (COG1024; EC 4.2.1.17;EC 4.2.1.149): SJA_RS00705 (WP_013038795.1, 263 aa), SJA_RS00710 (WP_013038796.1, 705 aa), SJA_RS01020 (WP_253720674.1, 273 aa), SJA_RS01150 (WP_013038875.1, 283 aa), SJA_RS01805 (WP_013038999.1, 689 aa), SJA_RS01825 (WP_013039003.1, 265 aa), SJA_RS06320 (WP_013039732.1, 306 aa), SJA_RS06560 (WP_013039782.1, 271 aa), SJA_RS07575 (WP_041385852.1, 268 aa), SJA_RS09790 (WP_013040358.1, 352 aa), SJA_RS09800 (WP_013040360.1, 258 aa), SJA_RS09830 (WP_013040366.1, 725 aa), SJA_RS11515 (WP_013040641.1, 253 aa), SJA_RS12860 (WP_007683622.1, 251 aa), SJA_RS17120 (WP_013053686.1, 260 aa), SJA_RS17525 (WP_013053760.1, 695 aa), SJA_RS18575 (WP_013053956.1, 687 aa), SJA_RS18580 (WP_013053957.1, 239 aa), SJA_RS18605 (WP_013053962.1, 261 aa), SJA_RS18610 (WP_041386924.1, 260 aa), SJA_RS18630 (WP_013053968.1, 731 aa), SJA_RS18720 (WP_013053987.1, 296 aa), SJA_RS23020 (WP_013038850.1, 654 aa)
- CaiA, Acyl-CoA dehydrogenase (COG1960; EC 1.3.99.-): SJA_RS00645 (WP_253720670.1, 394 aa), SJA_RS00715 (WP_013038797.1, 599 aa), SJA_RS01270 (WP_013038896.1, 386 aa), SJA_RS01835 (WP_007682881.1, 412 aa), SJA_RS01860 (WP_013039010.1, 332 aa), SJA_RS01870 (WP_013039012.1, 392 aa), SJA_RS04545 (WP_013039443.1, 600 aa), SJA_RS06575 (WP_013039785.1, 395 aa), SJA_RS08805 (WP_007682027.1, 412 aa), SJA_RS09785 (WP_041385934.1, 385 aa), SJA_RS11335 (WP_013040614.1, 381 aa), SJA_RS12805 (WP_007683637.1, 425 aa), SJA_RS17520 (WP_013053759.1, 577 aa), SJA_RS18075 (WP_013053863.1, 414 aa), SJA_RS18620 (WP_013053966.1, 413 aa), SJA_RS18675 (WP_013053978.1, 430 aa), SJA_RS18820 (WP_013054008.1, 392 aa)
- AcpP, Acyl carrier protein (COG0236): SJA_RS07585 (WP_007689016.1, 77 aa), SJA_RS13175 (WP_007685626.1, 80 aa), SJA_RS17725 (WP_013053801.1, 76 aa)
